Organism: Devosia equisanguinis. Proteins placed by automatic annotation (unreviewed entries).

Sub-pathway: AMP from IMP
Step 1 of 2: adenylosuccinate synthase (EC 6.3.4.4). Genes: purA (DEVEQU_01500, A0A3S4CBI2)
  IMP + L-aspartate + GTP = N(6)-(1,2-dicarboxyethyl)-AMP + GDP + phosphate + 2 H(+) [RHEA:15753]
Step 2 of 2: adenylosuccinate lyase (EC 4.3.2.2). Genes: purB (DEVEQU_01852, A0A3S4CS73)
  (2S)-2-[5-amino-1-(5-phospho-beta-D-ribosyl)imidazole-4-carboxamido]succinate = 5-amino-1-(5-phospho-beta-D-ribosyl)imidazole-4-carboxamide + fumarate [RHEA:23920]
  N(6)-(1,2-dicarboxyethyl)-AMP = fumarate + AMP [RHEA:16853]

Pathway: AMP biosynthesis via de novo pathway (purine metabolism) in Devosia equisanguinis.
